Nutrient uptake > nitrogen assimilation > glutamate deamination
Brassica oleracea, MapMan bin assignment (PLAZA 5.0)

Identifier: 25.1.5
Parent bin: Nutrient uptake > nitrogen assimilation
Child terms with annotated genes: Nutrient uptake > nitrogen assimilation > glutamate deamination > glutamate dehydrogenase (10)

Nutrient uptake > nitrogen assimilation > glutamate deamination > glutamate dehydrogenase (10):
BolC6t35794H, BolC2t06275H, BolC3t12907H, BolC9t59700H, BolC7t44555H, BolC3t21349H, BolC5t34970H, BolC1t05800H, BolC9t58723H, BolC5t34966H
